# Ascorbate and aldarate metabolism - Alligator sinensis (Chinese alligator)
KEGG pathway asn00053
Organism: Alligator sinensis (Chinese alligator) (Eukaryotes > Animals > Reptiles > Crocodylia)
Projected from a reference pathway through KEGG orthologs, so not all of it need apply to this organism.
Class: Metabolism > Carbohydrate metabolism

Ascorbate biosynthesis, animals, glucose-1P => ascorbate (module M00129, complete in this genome):
1) D-Glucose 1-phosphate => UDP-glucose. UTP + D-Glucose 1-phosphate <=> Diphosphate + UDP-glucose (R00289, EC 2.7.7.9). Catalysed by UTP--glucose-1-phosphate uridylyltransferase: UGP2 (102372862).
2) UDP-glucose => UDP-glucuronate. UDP-glucose + H2O + 2 NAD+ <=> UDP-glucuronate + 2 NADH + 2 H+ (R00286, EC 1.1.1.22). Catalysed by UDPglucose 6-dehydrogenase: UGDH (102368888).
3) UDP-glucuronate <=> beta-D-Glucuronoside. UDP-glucuronate + ROH <=> UDP + beta-D-Glucuronoside (R01383, EC 2.4.1.17). Catalysed by glucuronosyltransferase: 102375964, 102383435, 106721970.
4) beta-D-Glucuronoside => D-Glucuronate. H2O + beta-D-Glucuronoside <=> D-Glucuronate + Alcohol (R01478, EC 3.2.1.31). Catalysed by beta-glucuronidase: GUSB (102373260); klotho: KL (102382884).
5) D-Glucuronate <=> L-Gulonate. L-Gulonate + NADP+ <=> D-Glucuronate + NADPH + H+ (R01481, EC 1.1.1.2). Catalysed by alcohol dehydrogenase (NADP+): AKR1A1 (102381941).
6) L-Gulonate <=> L-Gulono-1,4-lactone. L-Gulono-1,4-lactone + H2O <=> L-Gulonate (R02933, EC 3.1.1.17). Catalysed by gluconolactonase: 102382783, 102383173.
7) L-Gulono-1,4-lactone => Ascorbate. L-Gulono-1,4-lactone + Oxygen <=> L-xylo-Hexulonolactone + Hydrogen peroxide (R03184, EC 1.1.3.8). Catalysed by L-gulonolactone oxidase: 102383993. Then: Ascorbate <=> L-xylo-Hexulonolactone (R00647). Non-enzymatic. Alternatively: L-Gulono-1,4-lactone + Oxygen <=> Ascorbate + Hydrogen peroxide (R10053, EC 1.1.3.8). Catalysed by L-gulonolactone oxidase: 102383993.

Further reactions:
* myo-Inositol => D-Glucuronate. myo-Inositol + Oxygen <=> D-Glucuronate + H2O (R01184, EC 1.13.99.1). Catalysed by inositol oxygenase: MIOX (102387879).
* L-Galactose => L-Galactono-1,4-lactone. L-Galactose + NAD+ <=> L-Galactono-1,4-lactone + NADH + H+ (R07675, EC 1.1.1.122). Catalysed by D-threo-aldose 1-dehydrogenase: HSD17B14 (102377059).
* UDP-glucuronate => D-Glucuronate. UDP-glucuronate + H2O <=> UDP + D-Glucuronate (R08615, EC 2.4.1.17). Catalysed by glucuronosyltransferase: 102375964, 102383435, 106721970.
* D-Glucuronolactone <=> D-Glucarate. D-Glucuronolactone + NAD+ + 2 H2O <=> D-Glucarate + NADH + H+ (R02957, EC 1.2.1.3). Catalysed by aldehyde dehydrogenase (NAD+): ALDH2 (102373438), ALDH16A1 (102375576), ALDH3A2 (102385060); aldehyde dehydrogenase family 9 member A1: ALDH9A1 (102375346); aldehyde dehydrogenase family 7 member A1: ALDH7A1 (102368427).
* 2,5-Dioxopentanoate <=> 2-Oxoglutarate. 2,5-Dioxopentanoate + NADP+ + H2O <=> 2-Oxoglutarate + NADPH + H+ (R00264, EC 1.2.1.3). Catalysed by aldehyde dehydrogenase (NAD+): ALDH2, ALDH16A1, ALDH3A2.

Modules complete in this genome:
* Ascorbate biosynthesis, animals, glucose-1P => ascorbate (M00129)
